1,6-anhydro-N-acetylmuramate degradation in Silicimonas algicola

Class: Amino-sugar metabolism. Proteins placed by automatic annotation (unreviewed entries).

Member: anhydro-N-acetylmuramic acid kinase (EC 2.7.1.170). Genes: anmK (C8D95_102425, A0A316GRX8)
  1,6-anhydro-N-acetyl-beta-muramate + ATP + H2O = N-acetyl-D-muramate 6-phosphate + ADP + H(+) [RHEA:24952]
